Organism: Citrus clementina
Source: MapMan bin assignment (PLAZA 5.0)

Genes assigned to this bin (1):
- LOC18044065 (phosphatidylinositol 3-kinase, root isoform)

MapMan bin: Multi-process regulation > phosphatidylinositol and inositol phosphate system > biosynthesis > phosphatidylinositol kinase activities > phosphatidylinositol 3-kinase (VPS34)
Identifier: 27.5.1.4.1
Parent bin: Multi-process regulation > phosphatidylinositol and inositol phosphate system > biosynthesis > phosphatidylinositol kinase activities
